Organism: Tepidibacter 8C15b, genome GCF_934924865.1 (Clostridia); 3 of 4 orthologous groups of one pathway present.

- SerA, Phosphoglycerate dehydrogenase (COG0111; EC 1.1.1.95): M2214_RS04010 (WP_248483053.1, 528 aa), M2214_RS13960 (WP_248484880.1, 315 aa)
  (2R)-3-phosphoglycerate + NAD(+) = 3-phosphooxypyruvate + NADH + H(+)
- SerB, Phosphoserine phosphatase (COG0560; EC 3.1.3.3): M2214_RS01210 (WP_248481894.1, 241 aa)
  (1) O-phospho-L-serine + H2O = L-serine + phosphate. (2) O-phospho-D-serine + H2O = D-serine + phosphate
- GlyA, Glycine/serine hydroxymethyltransferase (COG0112; EC 2.1.2.1): M2214_RS04310 (WP_248483162.1, 408 aa), M2214_RS07170 (WP_305879810.1, 420 aa)
  (6R)-5,10-methylene-5,6,7,8-tetrahydrofolate + glycine + H2O = (6S)-5,6,7,8-tetrahydrofolate + L-serine
Not found in this genome: SerC (COG1932)

Pathway or system: Serine biosynthesis.
